One subsystem of EMBL GEMs Salinicoccus qingdaonensis CGMCC 1 8895, a genome-scale metabolic model of Salinicoccus qingdaonensis CGMCC 1 8895: 3 reactions and 1 gene.
The model file names no subsystems; reactions are grouped by the subsystem or pathway that their identifiers have in BiGG, VMH, KEGG or MetaCyc, so a group may be only a fragment of its pathway.

reaction | equation | compartment | EC | gene rule | PMID
4 hydroxyphenylacetate 3 monooxygenase FADH2 | FADH2 + O2 + 4-Hydroxyphenylacetate -> FAD + H2O + 3-4-Dihydroxyphenylacetate | cytosol | 1.14.14.9 | - | -
3 4 dihydroxyphenylacetate 2 3 dioxygenase | O2 + 3-4-Dihydroxyphenylacetate -> H+ + 2-Hydroxy-5-carboxymethylmuconate-Semialdehyde | cytosol | 1.13.11.15 | - | -
5 carboxy 2 oxohept 3 enedioate decarboxylation | H+ + 5-Carboxy-2-oxohept-3-enedioate -> CO2 + 2-Hydroxyhepta-2-4-dienedioate | cytosol | - | WP_092985806.1 | -

Subsystem: 4 hydroxyphenylacetate catabolism